AGORA2 Proteus vulgaris FDAARGOS 366: Respiration
Organism: Proteus vulgaris FDAARGOS 366
20 reactions and 21 genes.
Reactions are grouped by the subsystem they have in other AGORA2 strains.

1. ATP synthase (four protons for one ATP), periplasmatic (ATPS4pp)
   ADP [cytoplasm] + 4 proton [periplasm] + hydrogenphosphate [cytoplasm] → ATP [cytoplasm] + Water [cytoplasm] + 3 proton [cytoplasm]

2. cytochrome oxidase bd (ubiquinol-8: 2 protons), periplasmatic (CYTBDpp)
   2 proton [cytoplasm] + 0.5 O2 [cytoplasm] + Ubiquinol-8 [cytoplasm] → Water [cytoplasm] + 2 proton [periplasm] + Ubiquinone-8 [cytoplasm]

3. formate dehydrogenase (quinone-8: 2 protons), periplasmatic (FDH2pp)
   Formate [cytoplasm] + 3 proton [cytoplasm] + Ubiquinone-8 [cytoplasm] → Carbon dioxide [cytoplasm] + 2 proton [periplasm] + Ubiquinol-8 [cytoplasm]

4. ferredoxin oxidoreductase (FRDOr), EC 1.18.1.2
   Reduced ferredoxin + Nicotinamide adenine dinucleotide phosphate ⇌ Oxidized ferredoxin + proton + Nicotinamide adenine dinucleotide phosphate - reduced  (cytoplasm)
   Genes: Proteus_vulgaris_FDAARGOS_366__.RAST.CDS.716

5. hydrogenase (ubiquinone-8: 2 protons), periplasmatic (HYD1pp)
   Hydrogen [cytoplasm] + 2 proton [cytoplasm] + Ubiquinone-8 [cytoplasm] → 2 proton [periplasm] + Ubiquinol-8 [cytoplasm]

6. NADH dehydrogenase (ubiquinone-8 ) (NADH5), EC 1.6.5.3
   proton + Nicotinamide adenine dinucleotide - reduced + Ubiquinone-8 → Nicotinamide adenine dinucleotide + Ubiquinol-8  (cytoplasm)
   Genes: Proteus_vulgaris_FDAARGOS_366__.RAST.CDS.2930

7. NADH dehydrogenase (ubiquinone-8 & 3.5 protons), periplasmatic (NADH6pp)
   4.5 proton [cytoplasm] + Nicotinamide adenine dinucleotide - reduced [cytoplasm] + Ubiquinone-8 [cytoplasm] → 3.5 proton [periplasm] + Nicotinamide adenine dinucleotide [cytoplasm] + Ubiquinol-8 [cytoplasm]

8. Nitrate reductase (Ubiquinol-8), periplasmatic (NO3R1pp)
   2 proton [cytoplasm] + Nitrate [cytoplasm] + Ubiquinol-8 [cytoplasm] → Water [cytoplasm] + 2 proton [periplasm] + Nitrite [cytoplasm] + Ubiquinone-8 [cytoplasm]

9. nitrite Reductase (NADH) (NTRIR2x), EC 1.7.1.15
   5 proton + 3 Nicotinamide adenine dinucleotide - reduced + Nitrite → 2 Water + 3 Nicotinamide adenine dinucleotide + Ammonium  (cytoplasm)
   Genes: Proteus_vulgaris_FDAARGOS_366__.RAST.CDS.2292 and Proteus_vulgaris_FDAARGOS_366__.RAST.CDS.2291 and unknown gene

10. Nitrite reductase (NADP) (NTRIR2y), EC 1.7.1.4
   5 proton + 3 Nicotinamide adenine dinucleotide phosphate - reduced + Nitrite → 2 Water + 3 Nicotinamide adenine dinucleotide phosphate + Ammonium  (cytoplasm)
   Genes: Proteus_vulgaris_FDAARGOS_366__.RAST.CDS.2291 or Proteus_vulgaris_FDAARGOS_366__.RAST.CDS.2292

11. cytochrome oxidase bd (menaquinol-8: 2 protons), periplasmatic (CYTBD2pp)
   2 proton [cytoplasm] + Menaquinol 8 [cytoplasm] + 0.5 O2 [cytoplasm] → Water [cytoplasm] + 2 proton [periplasm] + Menaquinone 8 [cytoplasm]

12. Hydrogenase (menaquinone8: 2 protons), periplasmatic (HYD2pp)
   Hydrogen [cytoplasm] + 2 proton [cytoplasm] + Menaquinone 8 [cytoplasm] → 2 proton [periplasm] + Menaquinol 8 [cytoplasm]

13. Dimethyl sulfoxide reductase (Menaquinol 8) (DMSOR1), EC 1.8.5.3
   Dimethyl sulfoxide + Menaquinol 8 → Dimethyl sulfide + Water + Menaquinone 8  (cytoplasm)
   Genes: (Proteus_vulgaris_FDAARGOS_366__.RAST.CDS.2456 or Proteus_vulgaris_FDAARGOS_366__.RAST.CDS.84 or Proteus_vulgaris_FDAARGOS_366__.RAST.CDS.2492 or Proteus_vulgaris_FDAARGOS_366__.RAST.CDS.2031 or Proteus_vulgaris_FDAARGOS_366__.RAST.CDS.939) and (Proteus_vulgaris_FDAARGOS_366__.RAST.CDS.83 or Proteus_vulgaris_FDAARGOS_366__.RAST.CDS.2493 or Proteus_vulgaris_FDAARGOS_366__.RAST.CDS.940 or Proteus_vulgaris_FDAARGOS_366__.RAST.CDS.2455 or Proteus_vulgaris_FDAARGOS_366__.RAST.CDS.2032) and (Proteus_vulgaris_FDAARGOS_366__.RAST.CDS.2491 or Proteus_vulgaris_FDAARGOS_366__.RAST.CDS.2457 or Proteus_vulgaris_FDAARGOS_366__.RAST.CDS.938 or Proteus_vulgaris_FDAARGOS_366__.RAST.CDS.2030 or Proteus_vulgaris_FDAARGOS_366__.RAST.CDS.85)

14. NADH dehydrogenase (menaquinone-8 & 0 protons) (NADH10), EC 1.6.5.3
   proton + Menaquinone 8 + Nicotinamide adenine dinucleotide - reduced → Menaquinol 8 + Nicotinamide adenine dinucleotide  (cytoplasm)
   Genes: Proteus_vulgaris_FDAARGOS_366__.RAST.CDS.2930

15. Nitrate reductase (Menaquinol-8), periplasmatic (NO3R2pp)
   2 proton [cytoplasm] + Menaquinol 8 [cytoplasm] + Nitrate [cytoplasm] → Water [cytoplasm] + 2 proton [periplasm] + Menaquinone 8 [cytoplasm] + Nitrite [cytoplasm]

16. Trimethylamine N-oxide reductase (menaquinol 8) (TMAOR1), EC 1.6.6.9
   proton + Menaquinol 8 + Trimethylamine N-oxide → Water + Menaquinone 8 + trimethylamine  (cytoplasm)
   Genes: (Proteus_vulgaris_FDAARGOS_366__.RAST.CDS.2491 or Proteus_vulgaris_FDAARGOS_366__.RAST.CDS.2457 or Proteus_vulgaris_FDAARGOS_366__.RAST.CDS.938 or Proteus_vulgaris_FDAARGOS_366__.RAST.CDS.85 or Proteus_vulgaris_FDAARGOS_366__.RAST.CDS.2030) and (Proteus_vulgaris_FDAARGOS_366__.RAST.CDS.83 or Proteus_vulgaris_FDAARGOS_366__.RAST.CDS.2493 or Proteus_vulgaris_FDAARGOS_366__.RAST.CDS.940 or Proteus_vulgaris_FDAARGOS_366__.RAST.CDS.2455 or Proteus_vulgaris_FDAARGOS_366__.RAST.CDS.2032) and (Proteus_vulgaris_FDAARGOS_366__.RAST.CDS.2456 or Proteus_vulgaris_FDAARGOS_366__.RAST.CDS.2492 or Proteus_vulgaris_FDAARGOS_366__.RAST.CDS.2031 or Proteus_vulgaris_FDAARGOS_366__.RAST.CDS.939 or Proteus_vulgaris_FDAARGOS_366__.RAST.CDS.84)

17. Dimethyl sulfoxide reductase (Demethylmenaquinol 8) (DMSOR2), EC 1.8.5.3
   2-Demethylmenaquinol 8 + Dimethyl sulfoxide → 2-Demethylmenaquinone 8 + Dimethyl sulfide + Water  (cytoplasm)
   Genes: (Proteus_vulgaris_FDAARGOS_366__.RAST.CDS.84 or Proteus_vulgaris_FDAARGOS_366__.RAST.CDS.2492 or Proteus_vulgaris_FDAARGOS_366__.RAST.CDS.2031 or Proteus_vulgaris_FDAARGOS_366__.RAST.CDS.939 or Proteus_vulgaris_FDAARGOS_366__.RAST.CDS.2456) and (Proteus_vulgaris_FDAARGOS_366__.RAST.CDS.938 or Proteus_vulgaris_FDAARGOS_366__.RAST.CDS.2457 or Proteus_vulgaris_FDAARGOS_366__.RAST.CDS.2491 or Proteus_vulgaris_FDAARGOS_366__.RAST.CDS.85 or Proteus_vulgaris_FDAARGOS_366__.RAST.CDS.2030) and (Proteus_vulgaris_FDAARGOS_366__.RAST.CDS.940 or Proteus_vulgaris_FDAARGOS_366__.RAST.CDS.2493 or Proteus_vulgaris_FDAARGOS_366__.RAST.CDS.83 or Proteus_vulgaris_FDAARGOS_366__.RAST.CDS.2032 or Proteus_vulgaris_FDAARGOS_366__.RAST.CDS.2455)

18. Hydrogenase (Demethylmenaquinone-8: 2 protons) (HYD3), EC 1.12.99.6
   2-Demethylmenaquinone 8 + Hydrogen → 2-Demethylmenaquinol 8  (cytoplasm)
   Genes: Proteus_vulgaris_FDAARGOS_366__.RAST.CDS.215 and Proteus_vulgaris_FDAARGOS_366__.RAST.CDS.212

19. Trimethylamine N-oxide reductase (demethylmenaquinol 8) (TMAOR2), EC 1.6.6.9
   2-Demethylmenaquinol 8 + proton + Trimethylamine N-oxide → 2-Demethylmenaquinone 8 + Water + trimethylamine  (cytoplasm)
   Genes: (Proteus_vulgaris_FDAARGOS_366__.RAST.CDS.2491 or Proteus_vulgaris_FDAARGOS_366__.RAST.CDS.938 or Proteus_vulgaris_FDAARGOS_366__.RAST.CDS.2457 or Proteus_vulgaris_FDAARGOS_366__.RAST.CDS.2030 or Proteus_vulgaris_FDAARGOS_366__.RAST.CDS.85) and (Proteus_vulgaris_FDAARGOS_366__.RAST.CDS.83 or Proteus_vulgaris_FDAARGOS_366__.RAST.CDS.2493 or Proteus_vulgaris_FDAARGOS_366__.RAST.CDS.940 or Proteus_vulgaris_FDAARGOS_366__.RAST.CDS.2455 or Proteus_vulgaris_FDAARGOS_366__.RAST.CDS.2032) and (Proteus_vulgaris_FDAARGOS_366__.RAST.CDS.2492 or Proteus_vulgaris_FDAARGOS_366__.RAST.CDS.2031 or Proteus_vulgaris_FDAARGOS_366__.RAST.CDS.939 or Proteus_vulgaris_FDAARGOS_366__.RAST.CDS.84 or Proteus_vulgaris_FDAARGOS_366__.RAST.CDS.2456)

20. NADH dehydrogenase (demethylmenaquinone-8 & 0 protons) (NADH9), EC 1.6.5.3
   2-Demethylmenaquinone 8 + proton + Nicotinamide adenine dinucleotide - reduced → 2-Demethylmenaquinol 8 + Nicotinamide adenine dinucleotide  (cytoplasm)
   Genes: Proteus_vulgaris_FDAARGOS_366__.RAST.CDS.2930